Organism: Flavobacterium sufflavum. Proteins placed by automatic annotation (unreviewed entries).

Other members. Genes: EOD40_13620 (A0A3S2WB08)

Pathway: nitrate reduction (assimilation) (nitrogen metabolism) in Flavobacterium sufflavum.
